Organism: Dorea formicigenerans. Proteins placed by automatic annotation (unreviewed entries).

Sub-pathway: FMN from riboflavin (ATP route)
Step 1 of 1: riboflavin kinase (EC 2.7.1.26); FAD synthase (EC 2.7.7.2). Genes: DXB12_01830 (A0A3E4MKM5)
  riboflavin + ATP = FMN + ADP + H(+) [RHEA:14357]
  FMN + ATP + H(+) = FAD + diphosphate [RHEA:17237]

Pathway: FMN biosynthesis (cofactor biosynthesis) in Dorea formicigenerans.
